One subsystem of EMBL GEMs Vulcanibacillus modesticaldus BR, a genome-scale metabolic model of Vulcanibacillus modesticaldus BR: 14 reactions and 1 gene.
The model file names no subsystems; reactions are grouped by the subsystem or pathway that their identifiers have in BiGG, VMH, KEGG or MetaCyc, so a group may be only a fragment of its pathway.

1. Ketogluconate transport via diffusion  extracellular to periplasm
   2-Dehydro-D-gluconate [extracellular space] <-> 2-Dehydro-D-gluconate [periplasm]

2. 3-methylbutanoic acid transport via diffusion (extracellular to periplasm)
   3-Methylbutanoic acid [extracellular space] <-> 3-Methylbutanoic acid [periplasm]
   Genes: WP_069657442.1

3. Adenosine transport via diffusion (extracellular to periplasm)
   Adenosine [extracellular space] <-> Adenosine [periplasm]

4. Benzoate transport via diffusion (extracellular to periplasm)
   Benzoate [extracellular space] <-> Benzoate [periplasm]
   Genes: WP_069657442.1

5. Deoxyadenosine transport via diffusion (extracellular to periplasm)
   Deoxyadenosine [extracellular space] <-> Deoxyadenosine [periplasm]

6. Deoxycytidine transport via diffusion (extracellular to periplasm)
   Deoxycytidine [extracellular space] <-> Deoxycytidine [periplasm]

7. Deoxyuridine transport via diffusion (extracellular to periplasm)
   Deoxyuridine [extracellular space] <-> Deoxyuridine [periplasm]

8. Hexadecanoate transport via facilitated irreversible diffusion (extracellular to periplasm)
   Hexadecanoate (n-C16:0) [extracellular space] -> Hexadecanoate (n-C16:0) [periplasm]

9. Octadecanoate transport via facilitated irreversible diffusion (extracellular to periplasm)
   Octadecanoate (n-C18:0) [extracellular space] -> Octadecanoate (n-C18:0) [periplasm]

10. Oxalate:Formate antiporter (extracellular to periplasm)
   Oxalate [extracellular space] <-> Oxalate [periplasm]
   Genes: WP_069657442.1

11. Protoheme transport irreversible out via diffusion (periplasm to extracellular)
   Protoheme [periplasm] -> Protoheme [extracellular space]

12. Toluene  outer membrane porin transport
   Toluene [extracellular space] <-> Toluene [periplasm]
   Genes: WP_069657442.1

13. Tetradecenoate transport via facilitated irreversible diffusion (extracellular to periplasm)
   Tetradecenoate (n-C14:1) [extracellular space] -> Tetradecenoate (n-C14:1) [periplasm]

14. Uridine transport via diffusion (extracellular to periplasm)
   Uridine [extracellular space] <-> Uridine [periplasm]

Subsystem: Transport, Outer Membrane